Selenocysteinyl-tRNA(Sec) biosynthesis in Methanococcoides vulcani

Class: Aminoacyl-tRNA biosynthesis. Proteins placed by automatic annotation (unreviewed entries).

Sub-pathway: L-seryl-tRNA(Sec) from L-serine and tRNA(Sec)
Step 1 of 1: serine--tRNA ligase (EC 6.1.1.11). Genes: serS (SAMN04488587_1143, A0A1H9ZHL1)
  tRNA(Ser) + L-serine + ATP = L-seryl-tRNA(Ser) + AMP + diphosphate + H(+) [RHEA:12292]
  tRNA(Sec) + L-serine + ATP = L-seryl-tRNA(Sec) + AMP + diphosphate + H(+) [RHEA:42580]
